Pathway: Thiamine metabolism - Octopus sinensis (East Asian common octopus)
KEGG pathway osn00730
Organism: Octopus sinensis (East Asian common octopus) (Eukaryotes > Animals > other Protostomes > Mollusks)
The steps and any description are KEGG's general ones. This genome's genes are matched to them by orthology.
Class: Metabolism > Metabolism of cofactors and vitamins

## Reactions
- Thiamin monophosphate => Thiamine. Thiamin monophosphate + H2O <=> Thiamine + Orthophosphate (R02135, EC 3.1.3.1, 3.1.3.2). Catalysed by alkaline phosphatase: 115224332; low molecular weight phosphotyrosine protein phosphatase: 115213969.
- Thiamine => Thiamin diphosphate. ATP + Thiamine <=> AMP + Thiamin diphosphate (R00619, EC 2.7.6.2). Catalysed by thiamine pyrophosphokinase: 115209675.
- Thiamin diphosphate => Thiamin monophosphate. Thiamin diphosphate + H2O <=> Thiamin monophosphate + Orthophosphate (R00615, EC 3.6.1.15). Catalysed by nucleoside-triphosphatase: 115223537.
- Thiamin triphosphate => Thiamin diphosphate. Thiamin triphosphate + H2O <=> Thiamin diphosphate + Orthophosphate (R00618, EC 3.6.1.28). Catalysed by thiamine-triphosphatase: 115221044.
- Thiamin diphosphate => Thiamin triphosphate. Thiamin diphosphate + ADP <=> Thiamin triphosphate + AMP (R11319, EC 2.7.4.3). Catalysed by adenylate kinase: 115209738, 115222610, 115223664, 115228934, 115229887.
- [Enzyme]-cysteine + L-Cysteine => [Enzyme]-S-sulfanylcysteine. [Enzyme]-cysteine + L-Cysteine <=> [Enzyme]-S-sulfanylcysteine + L-Alanine (R07460, EC 2.8.1.7). Catalysed by cysteine desulfurase: 115211785.
